Carbohydrate-active enzymes of one genome, by CAZy family (locus or protein name [GenBank protein]).
Glycoside Hydrolases (GH) in 21 proteins; GlycosylTransferases (GT) in 28 proteins; Carbohydrate Esterases (CE) in 3 proteins; Carbohydrate-Binding Modules (CBM) in 2 proteins

GH3
  BKD03_06555 [APX69108.1]
GH9
  BKD03_00100 [APX67955.1]
GH19
  BKD03_15300 [APX70522.1]
GH23
  BKD03_07640 [APX70872.1]
  BKD03_10515 [APX69755.1]
  BKD03_14705 [APX70427.1]
GH25
  BKD03_14685 [APX70424.1]
  BKD03_03165 [APX68451.1]
GH26
  BKD03_03980 [APX68580.1]
GH102
  BKD03_11410 [APX69903.1]
GH103
  BKD03_14680 [APX70423.1]
  BKD03_10700 [APX69784.1]
  BKD03_01135 [APX68118.1]
  BKD03_12720 [APX70120.1]
GH108
  BKD03_06675 [APX69129.1]
GH140
  BKD03_02930 [APX68410.1]
GHnc
  BKD03_01130 [APX68117.1]
  BKD03_00480 [APX68011.1]
  BKD03_16105 [APX70660.1]
GT2
  BKD03_09300 [APX69558.1]
  BKD03_01300 [APX68145.1]
  BKD03_02890 [APX68402.1]
  BKD03_02910 [APX68406.1]
  BKD03_15255 [APX70515.1]
GT4
  BKD03_08190 [APX69375.1]
  BKD03_02920 [APX68408.1]
  BKD03_02865 [APX68397.1]
  BKD03_08165 [APX70879.1]
  BKD03_08185 (fragment) [APX69374.1]
  BKD03_02860 [APX68396.1]
  BKD03_02855 [APX68395.1]
  BKD03_14300 [APX70370.1]
GT19
  BKD03_16360 [APX70703.1]
GT25
  BKD03_09180 [APX69538.1]
GT25+GT121
  BKD03_07765 [APX69306.1]
GT26
  BKD03_01290 [APX68143.1]
GT28
  BKD03_14765 [APX70438.1]
GT30
  BKD03_05335 [APX68814.1]
GT32
  BKD03_06205 [APX69048.1]
GT51
  BKD03_10260 [APX69718.1]
  BKD03_07920 [APX69334.1]
  BKD03_12970 [APX70162.1]
  BKD03_06375 [APX69077.1]
GT84+GH189+GH94
  BKD03_10285 [APX69722.1]
GT119
  BKD03_14760 [APX70437.1]
GTnc
  BKD03_08845 [APX69483.1]
CE4
  BKD03_09055 [APX69521.1]
CE9
  BKD03_02010 [APX68262.1]
CE11
  BKD03_14805 [APX70445.1]
CBM50
  BKD03_06510 [APX69101.1]
  BKD03_08590 [APX69438.1]

Together, these records describe Brucella sp. 09RB8471.